MapMan bin: Coenzyme metabolism > FMN/FAD biosynthesis > bifunctional GTP cyclohydrolase II (RibA) and DHBP synthase (RibB)
Species: Setaria viridis
Database: MapMan bin assignment (PLAZA 5.0)
Identifier: 7.10.3
Parent bin: Coenzyme metabolism > FMN/FAD biosynthesis

Genes assigned to this bin (2):
- LOC117858519 (probable bifunctional riboflavin biosynthesis protein RIBA 2, chloroplastic)
- LOC117861218 (probable bifunctional riboflavin biosynthesis protein RIBA 1, chloroplastic)
